Glyoxylate cycle in Jiangella asiatica

Class: Carbohydrate metabolism. Proteins placed by automatic annotation (unreviewed entries).

Sub-pathway: (S)-malate from isocitrate
Step 2 of 2: malate synthase (EC 2.3.3.9). Genes: E1269_22855 (A0A4R5CUU9)
  glyoxylate + acetyl-CoA + H2O = (S)-malate + CoA + H(+) [RHEA:18181]
